A KEGG organism pathway
Organism: Chloroflexus aurantiacus (Prokaryotes > Bacteria > Chloroflexota > Chloroflexus)
The steps and any description are KEGG's general ones. This genome's genes are matched to them by orthology.

[Reactions]
Isopenicillin N <=> Penicillin N (R04147, EC 5.1.1.17). Catalysed by isopenicillin-N epimerase: Caur_1659.
Penicillin => 6-Aminopenicillanate. Penicillin + H2O <=> Carboxylate + 6-Aminopenicillanate (R02170, EC 3.5.1.11). Catalysed by penicillin G amidase: Caur_2322, Caur_3748.

[Other genes on the map]
Caur_1389: peptidase C45 acyl-coenzyme A:6-aminopenicillanic acid acyl-transferase [K19200]
Caur_2148: peptidase C45 acyl-coenzyme A:6-aminopenicillanic acid acyl-transferase [K19200]

The pathway described above: Penicillin and cephalosporin biosynthesis - Chloroflexus aurantiacus
KEGG pathway cau00311
Class: Metabolism > Biosynthesis of other secondary metabolites
